Inositol phosphate metabolism - Paracoccus aminovorans
KEGG pathway pamn00562
Organism: Paracoccus aminovorans (Prokaryotes > Bacteria > Alphaproteobacteria > Paracoccus)
Projected from a reference pathway through KEGG orthologs, so not all of it need apply to this organism.
Class: Metabolism > Carbohydrate metabolism

[Reactions]
1D-myo-Inositol 3-phosphate => myo-Inositol. 1D-myo-Inositol 3-phosphate + H2O <=> myo-Inositol + Orthophosphate (R01187, EC 3.1.3.25). Catalysed by myo-inositol-1(or 4)-monophosphatase: suhB (JCM7685_0570), cysQ (JCM7685_2930).
Inositol 1-phosphate => myo-Inositol. Inositol 1-phosphate + H2O <=> myo-Inositol + Orthophosphate (R01185, EC 3.1.3.25). Catalysed by myo-inositol-1(or 4)-monophosphatase: suhB, cysQ.
3-Oxopropanoate => Acetyl-CoA. 3-Oxopropanoate + CoA + NAD+ <=> Acetyl-CoA + CO2 + NADH + H+ (R00705, EC 1.2.1.18, 1.2.1.27). Catalysed by malonate-semialdehyde dehydrogenase (acetylating) / methylmalonate-semialdehyde dehydrogenase: JCM7685_1130.
3-Oxopropanoate => Acetyl-CoA. 3-Oxopropanoate + CoA + NADP+ <=> Acetyl-CoA + CO2 + NADPH + H+ (R00706, EC 1.2.1.18). Catalysed by malonate-semialdehyde dehydrogenase (acetylating) / methylmalonate-semialdehyde dehydrogenase: JCM7685_1130.
Glycerone phosphate => D-Glyceraldehyde 3-phosphate. D-Glyceraldehyde 3-phosphate <=> Glycerone phosphate (R01015, EC 5.3.1.1). Catalysed by triosephosphate isomerase (TIM): tpiA (JCM7685_1289).
myo-Inositol 4-phosphate => myo-Inositol. myo-Inositol 4-phosphate + H2O <=> myo-Inositol + Orthophosphate (R01186, EC 3.1.3.25). Catalysed by myo-inositol-1(or 4)-monophosphatase: suhB, cysQ.
